Organism: Magnolia biondii
Source: MapMan bin assignment (PLAZA 5.0)

Genes assigned to this bin (2):
- MBI06_g32172_MAGBIO
- MBI03_g13500_MAGBIO

MapMan bin: Protein biosynthesis > aminoacyl-tRNA synthetase activities > histidine-tRNA ligase
Identifier: 17.2.10
Parent bin: Protein biosynthesis > aminoacyl-tRNA synthetase activities
